Central Metabolism in Oceanithermus profundus DSM 14977
Subsystem of EMBL GEMs Oceanithermus profundus DSM 14977, a genome-scale metabolic model of Oceanithermus profundus DSM 14977. It holds 5 reactions and 6 genes.
The model file names no subsystems; reactions are grouped by the subsystem or pathway that their identifiers have in BiGG, VMH, KEGG or MetaCyc, so a group may be only a fragment of its pathway.

1. Glycerol-3-phosphate dehydrogenase (FAD), EC 1.1.99.5
   FAD + Glycerol 3-phosphate -> Dihydroxyacetone phosphate + FADH2  (cytosol)
   Genes: WP_013458427.1

2. Isobutyryl-CoA mutase, EC 5.4.99.13
   Butanoyl-CoA <-> Isobutyryl-CoA  (cytosol)
   Genes: WP_013457584.1 and WP_041553996.1

3. Inositol 2-dehydrogenase, EC 1.1.1.18
   Myo-Inositol + NAD+ -> H+ + NADH + 2-Inosose  (cytosol)
   Genes: WP_013457391.1

4. Pyruvate synthase
   CoA + Pyruvate + Ferredoxin (oxidized form 4:2) -> Acetyl-CoA + CO2 + H+ + Ferredoxin (reduced form 4:2)  (cytosol)
   Genes: WP_013457688.1

5. Pyruvate,phosphate dikinase., EC 2.7.9.1
   ATP + Phosphate + Pyruvate -> AMP + H+ + Phosphoenolpyruvate + Diphosphate  (cytosol)
   Genes: WP_013457555.1